# Protein modification > phosphorylation > TKL protein kinase superfamily > protein kinase (LRK10-1-like)

Organism: Triticum dicoccoides
Source: MapMan bin assignment (PLAZA 5.0)

Genes assigned to this bin (10):
TRIDC5BG069200, TRIDC1BG063110, LOC119276717, TRIDC3AG005510, TRIDC5BG068930, TRIDC3BG006990, TRIDC3BG007260, LOC119274537, TRIDC1AG055120, TRIDC5AG064420

Identifier: 18.4.1.20
Parent bin: Protein modification > phosphorylation > TKL protein kinase superfamily
